One subsystem of allMatrix (Yeast-Species-GEMs, otherchanges), a genome-scale metabolic model of Saccharomyces cerevisiae S288C: 33 reactions and 27 genes.

reaction | equation | compartment | EC | gene rule | PMID
mitochondrial alcohol dehydrogenase | acetaldehyde + H+ + NADH => ethanol + NAD | mitochondrion | 1.1.1.1 | ADH4 [YGL256W] or ADH3 [YMR083W] | -
aldehyde dehydrogenase (2-methylbutanol, NAD) | 2-methylbutanal + H+ + NADH => 2-methylbutanol + NAD | cytoplasm | 1.1.1.-, 1.1.1.1, 1.1.1.284 | ADH3 [YMR083W] or SFA1 [YDL168W] | -
aldehyde dehydrogenase (2-methylbutanol, NAD) | 2-methylbutanal + H+ + NADH => 2-methylbutanol + NAD | mitochondrion | 1.1.1.1 | ADH4 [YGL256W] or ADH3 [YMR083W] | -
aldehyde dehydrogenase (2-phenylethanol, NAD) | H+ + NADH + phenylacetaldehyde => 2-phenylethanol + NAD | cytoplasm | 1.1.1.-, 1.1.1.1, 1.1.1.284 | ADH3 [YMR083W] or SFA1 [YDL168W] | -
aldehyde dehydrogenase (2-phenylethanol, NAD) | H+ + NADH + phenylacetaldehyde => 2-phenylethanol + NAD | mitochondrion | 1.1.1.1 | ADH4 [YGL256W] or ADH3 [YMR083W] | -
aldehyde dehydrogenase (3-aminopropanal, NAD) | 3-aminopropanal + H2O + NAD => beta-alanine + 2 H+ + NADH | cytoplasm | 1.2.1.3 | HFD1 [YMR110C] or ALD2 [YMR170C] or Schizosaccharomyces_pombe@Seq_1059 | -
aldehyde dehydrogenase (isoamyl alcohol, NAD) | 3-methylbutanal + H+ + NADH => isoamylol + NAD | cytoplasm | 1.1.1.-, 1.1.1.1, 1.1.1.284 | ADH3 [YMR083W] or SFA1 [YDL168W] | -
aldehyde dehydrogenase (isoamyl alcohol, NAD) | 3-methylbutanal + H+ + NADH => isoamylol + NAD | mitochondrion | 1.1.1.1 | ADH4 [YGL256W] or ADH3 [YMR083W] | -
aldehyde dehydrogenase (isobutyl alcohol, NAD) | H+ + isobutyraldehyde + NADH => isobutanol + NAD | cytoplasm | 1.1.1.-, 1.1.1.1, 1.1.1.284 | ADH3 [YMR083W] or SFA1 [YDL168W] | -
aldehyde dehydrogenase (isobutyl alcohol, NAD) | H+ + isobutyraldehyde + NADH => isobutanol + NAD | mitochondrion | 1.1.1.1 | ADH4 [YGL256W] or ADH3 [YMR083W] | -
aldehyde dehydrogenase (phenylacetaldehyde, NAD) | H2O + NAD + phenylacetaldehyde => 2 H+ + NADH + phenylacetic acid | cytoplasm | 1.2.1.3 | ALD2 [YMR170C] or yHMPu5000035268_Wickerhamomyces_hampshirensis@Seq_4803 or Stagonospora_nodorum@Seq_5750 or yHMPu5000034952_Citeromyces_siamensis@Seq_7735 | -
aldehyde dehydrogenase (tryptophol, NAD) | H+ + indol-3-ylacetaldehyde + NADH => NAD + tryptophol | cytoplasm | 1.1.1.-, 1.1.1.1, 1.1.1.284 | ADH3 [YMR083W] or SFA1 [YDL168W] | -
aldehyde dehydrogenase (tryptophol, NAD) | H+ + indol-3-ylacetaldehyde + NADH => NAD + tryptophol | mitochondrion | 1.1.1.1 | ADH4 [YGL256W] or ADH3 [YMR083W] | -
formaldehyde dehydrogenase | formaldehyde + glutathione + NAD => H+ + NADH + S-formylglutathione | cytoplasm | 1.1.1.-, 1.1.1.1, 1.1.1.284 | SFA1 [YDL168W] | -
succinate-semialdehyde dehydrogenase (NADP) | H2O + NADP(+) + succinic semialdehyde => 2 H+ + NADPH + succinate | cytoplasm | 1.2.1.16 | UGA2 [YBR006W] or Sugiyamaella_lignohabitans@Seq_6204 or Coccidioides_immitis@Seq_2754 or yHMPu5000034881_Torulaspora_pretoriensis@Seq_1997 | -
2-aminoadipate transaminase | 2-oxoadipic acid + L-glutamate <=> 2-oxoglutarate + L-2-aminoadipate | cytoplasm | 2.6.1.39, 2.6.1.57, 2.6.1.7 | YER152C or ARO8 [YGL202W] or BNA3 [YJL060W] | -
aspartate transaminase | 2-oxoglutarate + L-aspartate <=> L-glutamate + oxaloacetate | cytoplasm | 2.6.1.1 | AAT2 [YLR027C] or yHMPu5000034594_Starmera_quercuum@Seq_2191 or Xylona_heveae@Seq_4067 or AAT1 [YKL106W] or yHMPu5000035261_Candida_ponderosae@Seq_4094 | -
histidinol-phosphate transaminase | 3-(imidazol-4-yl)-2-oxopropyl dihydrogen phosphate + L-glutamate => 2-oxoglutarate + L-histidinol phosphate | cytoplasm | 2.6.1.9 | HIS5 [YIL116W] | -
L-erythro-4-hydroxyglutamate:2-oxoglutarate aminotransferase | 2-oxoglutarate + erythro-4-hydroxy-L-glutamic acid => 4-hydroxy-2-oxoglutarate + L-glutamate | cytoplasm | 2.6.1.1 | AAT2 [YLR027C] | -
phenylalanine transaminase | 2-oxoglutarate + L-phenylalanine <=> keto-phenylpyruvate + L-glutamate | cytoplasm | 2.6.1.39, 2.6.1.57 | ARO8 [YGL202W] | -
phenylalanine transaminase | L-phenylalanine + pyruvate <=> keto-phenylpyruvate + L-alanine | cytoplasm | 2.6.1.57, 2.6.1.7 | ARO9 [YHR137W] | -
tryptophan transaminase | keto-phenylpyruvate + L-tryptophan => indole-3-pyruvate + L-phenylalanine | cytoplasm | 2.6.1.57, 2.6.1.7 | ARO9 [YHR137W] | -
tyrosine transaminase | 3-(4-hydroxyphenyl)pyruvate + L-alanine <=> L-tyrosine + pyruvate | cytoplasm | 2.6.1.57, 2.6.1.7 | ARO9 [YHR137W] | -
tyrosine transaminase | 3-(4-hydroxyphenyl)pyruvate + L-glutamate <=> 2-oxoglutarate + L-tyrosine | cytoplasm | 2.6.1.39, 2.6.1.57 | ARO8 [YGL202W] | -
tryptophan transaminase | 2-oxoglutarate + L-tryptophan => indole-3-pyruvate + L-glutamate | cytoplasm | 2.6.1.39, 2.6.1.57 | ARO8 [YGL202W] or Ascoidea_asiatica@Seq_7284 or yHMPu5000034614_Saturnispora_silvae@Seq_1303 or Aspergillus_nidulans@Seq_6797 | -
alcohol dehydrogenase (ethanol to acetaldehyde) | ethanol + NAD => acetaldehyde + H+ + NADH | cytoplasm | 1.1.1.1 | ADH3 [YMR083W] | -
alcohol dehydrogenase, (acetaldehyde to ethanol) | acetaldehyde + H+ + NADH => ethanol + NAD | cytoplasm | 1.1.1.1 | ADH3 [YMR083W] | -
acetaldehyde dehydrogenase | acetaldehyde + H2O + NAD => acetate + H+ + NADH | cytoplasm | 1.2.1.3 | HFD1 [YMR110C] or ALD2 [YMR170C] or ALD5 [YER073W] | -
aspartate transaminase | L-glutamate + oxaloacetate => 2-oxoglutarate + L-aspartate | mitochondrion | 2.6.1.1 | AAT1 [YKL106W] | -
L-erythro-4-hydroxyglutamate:2-oxoglutarate aminotransferase | 2-oxoglutarate + erythro-4-hydroxy-L-glutamic acid => 4-hydroxy-2-oxoglutarate + L-glutamate | mitochondrion | 2.6.1.1 | AAT1 [YKL106W] | -
aspartate transaminase | 2-oxoglutarate + L-aspartate <=> L-glutamate + oxaloacetate | peroxisome | 2.6.1.1 | AAT2 [YLR027C] | -
tyrosine transaminase | 3-(4-hydroxyphenyl)pyruvate + L-glutamate => 2-oxoglutarate + L-tyrosine | peroxisome | 2.6.1.1 | AAT2 [YLR027C] | -
L-erythro-4-hydroxyglutamate:2-oxoglutarate aminotransferase | 2-oxoglutarate + erythro-4-hydroxy-L-glutamic acid => 4-hydroxy-2-oxoglutarate + L-glutamate | peroxisome | 2.6.1.1 | AAT2 [YLR027C] | -

Subsystem: Tyrosine metabolism